Vancomycin resistance - Aliarcobacter thereius
KEGG pathway athr01502
Organism: Aliarcobacter thereius (Prokaryotes > Bacteria > Campylobacterota > Aliarcobacter)
Genes are placed on KEGG's reference pathway by orthology. The organism may not use every step.
Class: Human Diseases > Drug resistance: antimicrobial

## Genes
  ddlA (ATH_0563): D-alanine--D-alanine ligase [K01921; EC 6.3.2.4]
  alr (ATH_0639): alanine racemase [K01775; EC 5.1.1.1]
  murF (ATH_0565): D-alanyl-D-alanine-adding enzyme [K01929; EC 6.3.2.10]
  mraY (ATH_1557): phospho-N-acetylmuramoyl-pentapeptide transferase [K01000; EC 2.7.8.13]
  murG (ATH_0479): N-acetylglucosaminyl transferase [K02563; EC 2.4.1.227]
